Teichoic acid biosynthesis - Paenibacillus baekrokdamisoli
KEGG pathway pbk00552
Organism: Paenibacillus baekrokdamisoli (Prokaryotes > Bacteria > Bacilli > Paenibacillus)
Genes are placed on KEGG's reference pathway by orthology. The organism may not use every step.
Class: Metabolism > Glycan biosynthesis and metabolism

Reactions
  di-trans,poly-cis-Undecaprenyl diphosphate => di-trans,poly-cis-Undecaprenyl phosphate. di-trans,poly-cis-Undecaprenyl diphosphate + H2O <=> di-trans,poly-cis-Undecaprenyl phosphate + Orthophosphate (R05627, EC 3.6.1.27). Catalysed by undecaprenyl-diphosphatase: uppP1 (Back11_20580), uppP2 (Back11_28590); undecaprenyl-diphosphatase: bcrC (Back11_54670), Back11_58530, Back11_61640.
  UDP-N-acetyl-D-glucosamine + di-trans,poly-cis-Undecaprenyl phosphate => N-Acetyl-alpha-D-glucosaminyl-diphospho-ditrans,octacis-undecaprenol. UDP-N-acetyl-D-glucosamine + di-trans,poly-cis-Undecaprenyl phosphate <=> N-Acetyl-alpha-D-glucosaminyl-diphospho-ditrans,octacis-undecaprenol + UMP (R12859, EC 2.7.8.33). Catalysed by UDP-GlcNAc:undecaprenyl-phosphate/decaprenyl-phosphate GlcNAc-1-phosphate transferase: Back11_52330.
  N-Acetyl-alpha-D-glucosaminyl-diphospho-ditrans,octacis-undecaprenol + UDP-N-acetyl-D-mannosamine => N-Acetyl-beta-D-mannosaminyl-(1->4)-N-acetyl-alpha-D-glucosaminyl-diphospho-ditrans,octacis-undecaprenol. UDP-N-acetyl-D-mannosamine + N-Acetyl-alpha-D-glucosaminyl-diphospho-ditrans,octacis-undecaprenol <=> N-Acetyl-beta-D-mannosaminyl-(1->4)-N-acetyl-alpha-D-glucosaminyl-diphospho-ditrans,octacis-undecaprenol + UDP (R06129, EC 2.4.1.187). Catalysed by N-acetylglucosaminyldiphosphoundecaprenol N-acetyl-beta-D-mannosaminyltransferase: wecG (Back11_31790), tagA (Back11_52320), Back11_57040.
  UDP-D-glucose + 1,2-Diacyl-sn-glycerol => beta-Glc-DAG. UDP-D-glucose + 1,2-Diacyl-sn-glycerol <=> UDP + beta-Glc-DAG (R12898, EC 2.4.1.315). Catalysed by processive 1,2-diacylglycerol beta-glucosyltransferase: ugtP_1 (Back11_10860), Back11_32040, ugtP_2 (Back11_40960).
  UDP-D-glucose + beta-Glc-DAG => Glc2-DAG. UDP-D-glucose + beta-Glc-DAG <=> UDP + Glc2-DAG (R12899, EC 2.4.1.315). Catalysed by processive 1,2-diacylglycerol beta-glucosyltransferase: ugtP_1, Back11_32040, ugtP_2.
  Phosphatidylglycerol + Glc2-DAG => GroP-Glc2DAG. Phosphatidylglycerol + Glc2-DAG <=> 1,2-Diacyl-sn-glycerol + GroP-Glc2DAG (R12900, EC 2.7.8.20). Catalysed by lipoteichoic acid synthase: Back11_04590.
  Phosphatidylglycerol + GroP-Glc2DAG => Polyglycerolphosphate lipoteichoic acid. n Phosphatidylglycerol + GroP-Glc2DAG <=> n 1,2-Diacyl-sn-glycerol + Polyglycerolphosphate lipoteichoic acid (R12901). Catalysed by lipoteichoic acid synthase: Back11_04590.
  Phosphatidylglycerol + GroP-Gal-Glc-DAG => Polyglycerolphosphate lipoteichoic acid. n Phosphatidylglycerol + GroP-Gal-Glc-DAG <=> n 1,2-Diacyl-sn-glycerol + Polyglycerolphosphate lipoteichoic acid (R12813). Catalysed by lipoteichoic acid synthase: Back11_04590.

Other genes on the map
  Back11_25930: hypothetical protein [K01005; EC 2.7.8.-]
  lytR_1 (Back11_31720): LytR family transcriptional regulator [K01005; EC 2.7.8.-]
  Back11_40210: hypothetical protein [K01005; EC 2.7.8.-]
  lytR_2 (Back11_47500): transcriptional regulator LytR [K01005; EC 2.7.8.-]
